MapMan bin: Protein translocation > nucleus > nucleocytoplasmic transport > nuclear pore complex (NPC) > nuclear basket
Species: Solanum tuberosum
Database: MapMan bin assignment (PLAZA 5.0)
Identifier: 23.5.1.1.5
Parent bin: Protein translocation > nucleus > nucleocytoplasmic transport > nuclear pore complex (NPC)
Child terms with annotated genes: Protein translocation > nucleus > nucleocytoplasmic transport > nuclear pore complex (NPC) > nuclear basket > nucleoporin (NUP50) (2); Protein translocation > nucleus > nucleocytoplasmic transport > nuclear pore complex (NPC) > nuclear basket > nucleoporin (NUA) (1); Protein translocation > nucleus > nucleocytoplasmic transport > nuclear pore complex (NPC) > nuclear basket > nucleoporin (NUP1/NUP136) (1)

Protein translocation > nucleus > nucleocytoplasmic transport > nuclear pore complex (NPC) > nuclear basket > nucleoporin (NUP50) (2):
LOC102580884, LOC102602342

Protein translocation > nucleus > nucleocytoplasmic transport > nuclear pore complex (NPC) > nuclear basket > nucleoporin (NUA) (1):
- LOC102595890 (nuclear-pore anchor)

Protein translocation > nucleus > nucleocytoplasmic transport > nuclear pore complex (NPC) > nuclear basket > nucleoporin (NUP1/NUP136) (1):
- PGSC0003DMG400023499
